One subsystem of 16bestgem Fucus serratus MALE, a genome-scale metabolic model of Fucus serratus: 3 reactions and 16 genes.

1. acetyl-CoA C-acetyltransferase
   2 acetyl-CoA <-> acetoacetyl-CoA + coenzyme A  (cytosol)
   Genes: (F_serratus_M_contig1074_710_1) or (F_serratus_M_contig1809_4988_1 and F_serratus_M_contig2859_9191_1) or (F_serratus_M_contig137_2697_1) or (F_serratus_M_contig72_18412_1) or (F_serratus_M_contig429_13158_1) or (F_serratus_M_contig3321_10672_1) or (F_serratus_M_contig24_7622_1) or (F_serratus_M_contig5570_15851_1 and F_serratus_M_contig6923_18027_1)

2. (S)-3-Hydroxy-3-methylglutaryl-CoA acetoacetyl-CoA-lyase
   acetoacetyl-CoA + H2O + acetyl-CoA <-> H+ + coenzyme A + (S)-3-hydroxy-3-methylglutaryl-CoA  (cytosol)
   Genes: (F_serratus_M_contig16_3969_1) or (F_serratus_M_contig99_21194_1) or (F_serratus_M_contig68_17818_1) or (F_serratus_M_contig161_4052_1) or (F_serratus_M_contig16_3969_1 and F_serratus_M_contig99_21194_1)

3. (S)-3-Hydroxy-3-methylglutaryl-CoA acetoacetate-lyase
   (S)-3-hydroxy-3-methylglutaryl-CoA -> acetoacetate + acetyl-CoA  (cytosol)
   Genes: (F_serratus_M_contig149_3365_1) or (F_serratus_M_contig6_16591_1)

Subsystem: ketogenesis